MapMan bin: Protein modification > phosphorylation > protein kinase (TTK)
Species: Davidia involucrata
Database: MapMan bin assignment (PLAZA 5.0)
Identifier: 18.4.16
Parent bin: Protein modification > phosphorylation

Genes assigned to this bin (2):
- Dinv07918
- Dinv27370
